Organism: Tarenaya hassleriana
Source: MapMan bin assignment (PLAZA 5.0)

Genes assigned to this bin (2):
- THA.LOC104816454
- THA.LOC104816669

MapMan bin: DNA damage response > base excision repair (BER) > bifunctional DNA glycosylase/lyase (ROS1)
Identifier: 14.5.4
Parent bin: DNA damage response > base excision repair (BER)
